Methionine and cysteine metabolism in Escherichia sp 4 1 40B
Subsystem of AGORA2 Escherichia sp 4 1 40B, a genome-scale metabolic model of Escherichia sp 4 1 40B, version 2.01. It holds 20 reactions and 21 genes.

- 5 Methyltetrahydropteroyltri L glutamate + S-Adenosyl-L-homocysteine + H+ ⇌ S-Adenosyl-L-methionine + Tetrahydropteroyltri L glutamate in the cytosol. Methyltransferase (EC 2.1.1.-), encoded by 457401.3.peg.4613.
- S-Adenosyl-L-homocysteine + H2O ⇌ Adenine + S-Ribosyl-L-homocysteine in the cytosol. S-adenosylhomocysteine nucleosidase reversible (EC 3.2.2.9), encoded by 457401.3.peg.3664.
- S-Ribosyl-L-homocysteine → 4,5-dihydroxy-2,3-pentanedione + L-homocysteine in the cytosol. S-ribosylhomocysteine cleavage enzyme (EC 4.4.1.21), encoded by 457401.3.peg.2855.
- L-homocysteine + L-serine → L-cystathionine + H2O in the cytosol. Cystathionine Beta-Synthase (EC 4.2.1.22), encoded by 457401.3.973_7.peg or 457401.3.981_5.peg.
- L-cystathionine + H2O → L-homocysteine + Ammonium + Pyruvate in the cytosol. cystathionine b-lyase (EC 4.4.1.8), encoded by 457401.3.3182_18.peg.
- 5-Methyltetrahydrofolate + L-homocysteine → H+ + L-methionine + 5,6,7,8-Tetrahydrofolate in the cytosol. Methionine Synthase (EC 2.1.1.13), encoded by 457401.3.3286.peg.
- ATP + H2O + L-methionine → S-Adenosyl-L-methionine + phosphate + Diphosphate in the cytosol. Methionine Adenosyltransferase (EC 2.5.1.6), encoded by 457401.3.peg.2595.
- L-Methionine Sulfoxide + Reduced thioredoxin ⇌ H2O + L-methionine + Oxidized thioredoxin in the cytosol. L-methionine-S-oxide reductase, reversible (EC 1.8.4.13, 1.8.4.14), encoded by 457401.3.peg.3877.
- O-Acetyl-L-serine + Reduced thioredoxin + thiosulfate(2-) ⇌ Acetate + L-cysteine + H+ + Sulfite + Oxidized thioredoxin in the cytosol. cysteine synthase (Thiosulfate) (EC 2.5.1.47), encoded by 457401.3.peg.973 or 457401.3.peg.981.
- L-cysteine + H2O → Hydrogen sulfide + Ammonium + Pyruvate in the cytosol. Cysteine Desulfhydrase (EC 4.4.1.1), encoded by 457401.3.peg.3182.
- O-Acetyl-L-serine + Hydrogen sulfide → Acetate + L-cysteine + H+ in the cytosol. cysteine synthase (EC 2.5.1.47), encoded by 457401.3.973_7.peg or 457401.3.981_5.peg.
- O-Acetyl-L-homoserine + L-cysteine → Acetate + L-cystathionine + H+ in the cytosol. O-Acetyl-L-homoserine succinate-lyase (adding cysteine) (EC 2.5.1.48), encoded by 457401.3.4455.peg.
- L-cysteine + O-Succinyl-L-homoserine ⇌ L-cystathionine + H+ + Succinate in the cytosol. O-succinylhomoserine lyase reversible (EC 4.2.99.9), encoded by 457401.3.peg.4455.
- Hydrogen sulfide + O-Succinyl-L-homoserine → H+ + L-homocysteine + Succinate in the cytosol. O-succinylhomoserine lyase (H2S), irreversible (EC 4.2.99.9), encoded by 457401.3.peg.4455.
- 5 Methyltetrahydropteroyltri L glutamate + L-homocysteine → L-methionine + Tetrahydropteroyltri L glutamate in the cytosol. 5 methyltetrahydropteroyltriglutamate homocysteine S methyltransferase (EC 2.1.1.14), encoded by 457401.3.4613_18.peg.
- L-homoserine + Succinyl-CoA → CoA + O-Succinyl-L-homoserine in the cytosol. homoserine O-succinyltransferase (EC 2.3.1.46), encoded by 457401.3.3279.peg.
- H2O + O-Succinyl-L-homoserine → 2-Oxobutanoate + H+ + Ammonium + Succinate in the cytosol. O-succinylhomoserine lyase (elimination), encoded by 457401.3.peg.4455.
- Phosphoadenosine phosphosulfate + Reduced thioredoxin → 2 H+ + adenosine 3,5-bismonophosphate(4-) + Sulfite + Oxidized thioredoxin in the cytosol. RE3009C, encoded by 457401.3.peg.2788.
- Acetyl-CoA + L-serine → O-Acetyl-L-serine + CoA in the cytosol. Serine acetyltransferase (EC 2.3.1.30), encoded by 457401.3.2324_4.peg or 457401.3.4084_1.peg.
- L-serine → Ammonium + Pyruvate in the cytosol. L-Serine Ammonia-Lyase Ec:4.3.1.17, encoded by 457401.3.peg.240 or 457401.3.peg.2749.